AGORA2 Achromobacter xylosoxidans ERR2221246: Pyrimidine synthesis
Organism: Achromobacter xylosoxidans ERR2221246
9 reactions and 17 genes.

1. Carbamoyl-Phosphate Synthase (Glutamine-Hydrolysing), EC 6.3.5.5
   2 ATP + L-glutamine + H2O + Bicarbonate -> 2 ADP + Carbamoyl phosphate + L-glutamate + 2 H+ + phosphate  (cytosol)
   Genes: ERR2221246.contigs.RAST.CDS.1078 and ERR2221246.contigs.RAST.CDS.1079

2. aspartate carbamoyltransferase, EC 2.1.3.2
   L-aspartate + Carbamoyl phosphate -> N-Carbamoyl-L-aspartate + H+ + phosphate  (cytosol)
   Genes: ERR2221246.contigs.RAST.CDS.4501 or ERR2221246.contigs.RAST.CDS.59

3. Dihydroorotase, EC 3.5.2.3
   (S)-dihydroorotate + H2O <-> N-Carbamoyl-L-aspartate + H+  (cytosol)
   Genes: ERR2221246.contigs.RAST.CDS.58 or ERR2221246.contigs.RAST.CDS.2531

4. CTP Synthase (Glutamine), EC 6.3.4.2
   ATP + L-glutamine + H2O + UTP -> ADP + CTP + L-glutamate + 2 H+ + phosphate  (cytosol)
   Genes: ERR2221246.contigs.RAST.CDS.4270

5. dihydoorotic acid dehydrogenase (quinone8), EC 1.3.5.2
   (S)-dihydroorotate + Ubiquinone-8 -> Orotate + Ubiquinol-8  (cytosol)
   Genes: ERR2221246.contigs.RAST.CDS.2275

6. Orotidine-5-phosphate pyrophosphate phosphoribosyltransferase, EC 2.4.2.10
   Orotate + 5-Phospho-alpha-D-ribose 1-diphosphate -> Orotidine 5-phosphate + Diphosphate  (cytosol)
   Genes: ERR2221246.contigs.RAST.CDS.3160

7. Orotidine-5-Phosphate Decarboxylase, EC 4.1.1.23
   H+ + Orotidine 5-phosphate -> CO2 + UMP  (cytosol)
   Genes: ERR2221246.contigs.RAST.CDS.2770

8. dihydroorotic acid (menaquinone-8), EC 1.3.5.2
   (S)-dihydroorotate + Menaquinone 8 -> Menaquinol 8 + Orotate  (cytosol)
   Genes: ERR2221246.contigs.RAST.CDS.2275

9. yUMP synthetase, EC 4.2.1.70
   alpha-D-Ribose 5-phosphate + uracil <-> H2O + Pseudouridine 5-phosphate  (cytosol)
   Genes: ((ERR2221246.contigs.RAST.CDS.1657 or ERR2221246.contigs.RAST.CDS.5772 or ERR2221246.contigs.RAST.CDS.1950) and ERR2221246.contigs.RAST.CDS.4445) or (ERR2221246.contigs.RAST.CDS.4440 and ERR2221246.contigs.RAST.CDS.4322 and ERR2221246.contigs.RAST.CDS.4200 and unknown genes